Pathway: Arginine and proline metabolism - Lysobacter helvus
KEGG pathway lhx00330
Organism: Lysobacter helvus (Prokaryotes > Bacteria > other Gammaproteobacteria > Lysobacter)
Derived from the reference map by orthology, which does not show that the pathway is active here.
Class: Metabolism > Amino acid metabolism

Polyamine biosynthesis, arginine => ornithine => putrescine (module M00134, complete in this genome):
1. L-Arginine => L-Ornithine. L-Arginine + H2O <=> L-Ornithine + Urea (R00551, EC 3.5.3.1). Catalysed by arginase: argI (LYSHEL_09400).
2. L-Ornithine => Putrescine. L-Ornithine <=> Putrescine + CO2 (R00670, EC 4.1.1.17). Catalysed by ornithine decarboxylase: LYSHEL_29620.

Proline degradation, proline => glutamate (module M00970, complete in this genome):
1. L-Proline => (S)-1-Pyrroline-5-carboxylate. L-Proline + Quinone <=> (S)-1-Pyrroline-5-carboxylate + Hydroquinone (R01253, EC 1.5.5.2). Catalysed by RHH-type transcriptional regulator, proline utilization regulon repressor / proline dehydrogenase / delta 1-pyrroline-5-carboxylate dehydrogenase: putA (LYSHEL_14210).
2. (S)-1-Pyrroline-5-carboxylate <=> L-Glutamate 5-semialdehyde. L-Glutamate 5-semialdehyde <=> (S)-1-Pyrroline-5-carboxylate + H2O (R03314). Non-enzymatic.
3. L-Glutamate 5-semialdehyde => L-Glutamate. L-Glutamate 5-semialdehyde + NADP+ + H2O <=> L-Glutamate + NADPH + H+ (R13148, EC 1.2.1.88). Catalysed by RHH-type transcriptional regulator, proline utilization regulon repressor / proline dehydrogenase / delta 1-pyrroline-5-carboxylate dehydrogenase: putA.

Polyamine biosynthesis, arginine => agmatine => putrescine => spermidine (module M00133, partly present):
1. L-Arginine => Agmatine. L-Arginine <=> Agmatine + CO2 (R00566, EC 4.1.1.19). Catalysed by arginine decarboxylase: ldcC (LYSHEL_29560), adi (LYSHEL_29570); arginine decarboxylase: speA (LYSHEL_13930).
2. Agmatine => Putrescine. Reaction R01157. No gene is listed for this step.
3. New starting compound: S-Adenosyl-L-methionine => S-Adenosylmethioninamine. S-Adenosyl-L-methionine + H+ <=> S-Adenosylmethioninamine + CO2 (R00178, EC 4.1.1.50). Catalysed by S-adenosylmethionine decarboxylase: speD (LYSHEL_08990).
4. S-Adenosylmethioninamine + Putrescine => Spermidine. S-Adenosylmethioninamine + Putrescine <=> 5'-Methylthioadenosine + Spermidine (R01920, EC 2.5.1.16). Catalysed by spermidine synthase: speE1 (LYSHEL_09840), speE (LYSHEL_13920).

Further reactions:
gamma-L-Glutamylputrescine => gamma-Glutamyl-gamma-aminobutyraldehyde. gamma-L-Glutamylputrescine + H2O + Oxygen <=> gamma-Glutamyl-gamma-aminobutyraldehyde + Ammonia + Hydrogen peroxide (R07415, EC 1.4.3.-). Catalysed by gamma-glutamylputrescine oxidase: LYSHEL_28070.
(S)-1-Pyrroline-5-carboxylate <=> L-Proline. L-Proline + NADP+ <=> (S)-1-Pyrroline-5-carboxylate + NADPH + H+ (R01251, EC 1.5.1.2). Catalysed by pyrroline-5-carboxylate reductase: proC (LYSHEL_18400).
(S)-1-Pyrroline-5-carboxylate <=> L-Proline. L-Proline + NAD+ <=> (S)-1-Pyrroline-5-carboxylate + NADH + H+ (R01248, EC 1.5.1.2). Catalysed by pyrroline-5-carboxylate reductase: proC.
4-Guanidinobutanamide => 4-Guanidinobutanoate. 4-Guanidinobutanamide + H2O <=> 4-Guanidinobutanoate + Ammonia (R03180, EC 3.5.1.4). Catalysed by amidase: gatAX (LYSHEL_04740).
N-Carbamoylputrescine => Putrescine. N-Carbamoylputrescine + H2O <=> Putrescine + CO2 + Ammonia (R01152, EC 3.5.1.53). Catalysed by N-carbamoylputrescine amidase: LYSHEL_27950.
L-Glutamate 5-semialdehyde => L-Glutamate. L-Glutamate 5-semialdehyde + NAD+ + H2O <=> L-Glutamate + NADH + H+ (R00245, EC 1.2.1.88). Catalysed by RHH-type transcriptional regulator, proline utilization regulon repressor / proline dehydrogenase / delta 1-pyrroline-5-carboxylate dehydrogenase: putA.
(S)-1-Pyrroline-5-carboxylate => L-Glutamate. (S)-1-Pyrroline-5-carboxylate + NAD+ + 2 H2O <=> L-Glutamate + NADH + H+ (R00707, EC 1.2.1.88). Catalysed by RHH-type transcriptional regulator, proline utilization regulon repressor / proline dehydrogenase / delta 1-pyrroline-5-carboxylate dehydrogenase: putA.
L-1-Pyrroline-3-hydroxy-5-carboxylate => Hydroxyproline. Hydroxyproline + NAD+ <=> L-1-Pyrroline-3-hydroxy-5-carboxylate + NADH + H+ (R03291, EC 1.5.1.2). Catalysed by pyrroline-5-carboxylate reductase: proC.
L-1-Pyrroline-3-hydroxy-5-carboxylate => Hydroxyproline. Hydroxyproline + NADP+ <=> L-1-Pyrroline-3-hydroxy-5-carboxylate + NADPH + H+ (R03293, EC 1.5.1.2). Catalysed by pyrroline-5-carboxylate reductase: proC.
L-4-Hydroxyglutamate semialdehyde => L-erythro-4-Hydroxyglutamate. L-erythro-4-Hydroxyglutamate + NADH + H+ <=> L-4-Hydroxyglutamate semialdehyde + NAD+ + H2O (R05051, EC 1.2.1.88). Catalysed by RHH-type transcriptional regulator, proline utilization regulon repressor / proline dehydrogenase / delta 1-pyrroline-5-carboxylate dehydrogenase: putA.
L-erythro-4-Hydroxyglutamate => (4R)-4-Hydroxy-2-oxoglutarate. L-erythro-4-Hydroxyglutamate + 2-Oxoglutarate <=> (4R)-4-Hydroxy-2-oxoglutarate + L-Glutamate (R05052, EC 2.6.1.1). Catalysed by aspartate aminotransferase: LYSHEL_04670.
L-1-Pyrroline-3-hydroxy-5-carboxylate => L-erythro-4-Hydroxyglutamate. L-1-Pyrroline-3-hydroxy-5-carboxylate + NAD+ + 2 H2O <=> L-erythro-4-Hydroxyglutamate + NADH + H+ (R04444, EC 1.2.1.88). Catalysed by RHH-type transcriptional regulator, proline utilization regulon repressor / proline dehydrogenase / delta 1-pyrroline-5-carboxylate dehydrogenase: putA.
L-1-Pyrroline-3-hydroxy-5-carboxylate => L-erythro-4-Hydroxyglutamate. L-1-Pyrroline-3-hydroxy-5-carboxylate + NADP+ + 2 H2O <=> L-erythro-4-Hydroxyglutamate + NADPH + H+ (R04445, EC 1.2.1.88). Catalysed by RHH-type transcriptional regulator, proline utilization regulon repressor / proline dehydrogenase / delta 1-pyrroline-5-carboxylate dehydrogenase: putA.
Peptide => L-Proline. Peptide + H2O <=> L-Proline + Peptide (R00135, EC 3.4.11.5). Catalysed by proline iminopeptidase: pip (LYSHEL_05540), pepL (LYSHEL_09760).

Modules complete in this genome:
Polyamine biosynthesis, arginine => ornithine => putrescine (M00134)
Proline degradation, proline => glutamate (M00970)
